D-alanine biosynthesis in Ferrimonas balearica DSM 9799

Class: Amino-acid biosynthesis. Proteins placed by automatic annotation (unreviewed entries).

Sub-pathway: D-alanine from L-alanine
Step 1 of 1: alanine racemase (EC 5.1.1.1). Genes: Fbal_3308 (E1SWP5)
  L-alanine = D-alanine [RHEA:20249]
